Protoporphyrin-IX biosynthesis in Sulfurovum riftiae

Class: Porphyrin-containing compound metabolism. Proteins placed by automatic annotation (unreviewed entries).

Sub-pathway: 5-aminolevulinate from L-glutamyl-tRNA(Glu)
Step 1 of 2: glutamyl-tRNA reductase (EC 1.2.1.70). Genes: hemA (AS592_06790, A0A151CG77)
  (S)-4-amino-5-oxopentanoate + tRNA(Glu) + NADP(+) = L-glutamyl-tRNA(Glu) + NADPH + H(+) [RHEA:12344]
Step 2 of 2: glutamate-1-semialdehyde 2,1-aminomutase (EC 5.4.3.8). Genes: hemL (AS592_04645, A0A151CEI5)
  (S)-4-amino-5-oxopentanoate = 5-aminolevulinate [RHEA:14265]

Sub-pathway: coproporphyrinogen-III from 5-aminolevulinate
Step 1 of 4: porphobilinogen synthase (EC 4.2.1.24). Genes: AS592_02270 (A0A151CFF9)
  2 5-aminolevulinate = porphobilinogen + 2 H2O + H(+) [RHEA:24064]
Step 2 of 4: hydroxymethylbilane synthase (EC 2.5.1.61). Genes: hemC (AS592_06810, A0A151CG86)
  4 porphobilinogen + H2O = hydroxymethylbilane + 4 NH4(+) [RHEA:13185]
Step 4 of 4: uroporphyrinogen decarboxylase (EC 4.1.1.37). Genes: hemE (AS592_10430, A0A151CJ10)
  uroporphyrinogen III + 4 H(+) = coproporphyrinogen III + 4 CO2 [RHEA:19865]

Sub-pathway: protoporphyrinogen-IX from coproporphyrinogen-III (AdoMet route)
Step 1 of 1: coproporphyrinogen dehydrogenase (EC 1.3.98.3). Genes: AS592_02250 (A0A151CFC2)
  coproporphyrinogen III + 2 S-adenosyl-L-methionine = protoporphyrinogen IX + 2 5'-deoxyadenosine + 2 L-methionine + 2 CO2 [RHEA:15425]

Sub-pathway: protoporphyrin-IX from protoporphyrinogen-IX
Step 1 of 1. Genes: AS592_09385 (A0A151CIK7)
  protoporphyrinogen IX + 3 A = protoporphyrin IX + 3 AH2 [RHEA:62000]
